EMBL GEMs Spirulina subsalsa PCC 9445: Alternate Carbon Metabolism
Organism: Spirulina subsalsa PCC 9445
57 reactions and 55 genes.
The model file names no subsystems; reactions are grouped by the subsystem or pathway that their identifiers have in BiGG, VMH, KEGG or MetaCyc, so a group may be only a fragment of its pathway.

- N-acetylmuramate 6-phosphate + H2O → N-Acetyl-D-glucosamine 6-phosphate + D-Lactate in the cytosol. N-acetylmuramate 6-phosphate hydrolase (EC 4.2.1.126), encoded by WP_017304875.1.
- N-Acetyl-D-glucosamine 6-phosphate + H2O → Acetate + D-Glucosamine 6-phosphate in the cytosol. N-acetylglucosamine-6-phosphate deacetylase (EC 3.5.1.25), encoded by WP_017307063.1.
- D-Glucosamine 6-phosphate + H2O → D-Fructose 6-phosphate + Ammonium in the cytosol. Glucosamine-6-phosphate deaminase (EC 3.5.99.6), encoded by WP_017304674.1.
- D-Mannose 6-phosphate ⇌ D-Fructose 6-phosphate in the cytosol. Mannose-6-phosphate isomerase (EC 5.3.1.8), encoded by WP_017305416.1 or WP_017305890.1 or WP_086010379.1.
- N-Acetyl-D-mannosamine 6-phosphate ⇌ N-Acetyl-D-glucosamine 6-phosphate in the cytosol. N-acetylmannosamine 6-phosphate epimerase (EC 5.1.3.9), encoded by WP_017305267.1.
- NAD+ + Butanol ⇌ Butanal + H+ + NADH in the cytosol. Alcohol dehydrogenase (butanol) (EC 1.1.1, 1.1.1.-), encoded by WP_017304998.1.
- Allantoate + 2 H+ + 2 H2O → CO2 + 2 Ammonium + (-)-Ureidoglycolate in the cytosol. Allantoate amidohydrolase (EC 3.5.3.9), encoded by WP_017305422.1.
- N-Acetyl-D-mannosamine + ATP → N-Acetyl-D-mannosamine 6-phosphate + ADP + H+ in the cytosol. N-acetyl-D-mannosamine kinase (EC 2.7.1.60), no gene assigned.
- D Arabinose ⇌ D-Ribulose in the cytosol. L-fucose isomerase (EC 5.3.1.3), encoded by WP_017306117.1.
- L-Arginine + H2O → L-Citrulline + Ammonium in the cytosol. Arginine deiminase (EC 3.5.3.6), encoded by WP_017304170.1.
- H2O + Cyclic diguanosine monophosphate → H+ + 5-Phosphoguanylyl(3->5)guanosine in the cytosol. 3,5-cyclic-nucleotide phosphodiesterase, encoded by WP_017303199.1 or WP_017303384.1 or WP_017303479.1 or WP_017304221.1 or WP_017304451.1 or WP_017305028.1 or WP_017306238.1 or WP_017307214.1 or WP_026079475.1 or WP_026079496.1.
- Cytidine + H2O → Cytosine + D-Ribose in the cytosol. Cytidine hydrolase (EC 3.2.2.8), no gene assigned.
- ATP + D-Ribose → ADP + H+ + Alpha-D-Ribose 5-phosphate in the cytosol. Ribokinase (EC 2.7.1.15), encoded by WP_017303901.1.
- Alpha-D-Ribose 1-phosphate ⇌ Alpha-D-Ribose 5-phosphate in the cytosol. Phosphopentomutase (EC 5.4.2, 5.4.2.2, 5.4.2.7), encoded by WP_017303022.1 or WP_017304072.1 or WP_017305886.1.
- D-tartrate → H2O + Oxaloacetate in the cytosol. D(-)-tartrate dehydratase (EC 4.2.1.81), encoded by WP_017303815.1.
- H2O + Sucrose 6-phosphate → D-Fructose + D-Glucose 6-phosphate in the cytosol. Beta-fructofuranosidase (EC 3.2.1.26), no gene assigned.
- ATP + D-Fructose → ADP + D-Fructose 6-phosphate + H+ in the cytosol. Hexokinase (D-fructose:ATP) (EC 2.7.1.4), encoded by WP_017304305.1.
- D-Glucose 1-phosphate ⇌ D-Glucose 6-phosphate in the cytosol. Phosphoglucomutase (EC 5.4.2.5), encoded by WP_017304072.1 or WP_017304784.1 or WP_017305886.1.
- Alpha-D-Galactose 1-phosphate + H2O → D-Galactose + Phosphate in the periplasm. D-galactose 1-phosphatase (EC 3.1.3.94), encoded by WP_017306779.1.
- Galactitol 1-phosphate + NAD+ ⇌ H+ + NADH + D-Tagatose 6-phosphate in the cytosol. Galactitol-1-phosphate dehydrogenase (EC 1.1.1.251, 1.1.1.), no gene assigned.
- ATP + D-Tagatose 6-phosphate → ADP + H+ + D-Tagatose 1,6-biphosphate in the cytosol. Phosphofructokinase (EC 2.7.1.56), encoded by WP_017305645.1.
- D-Tagatose 1,6-biphosphate ⇌ Dihydroxyacetone phosphate + Glyceraldehyde 3-phosphate in the cytosol. Tagatose-bisphosphate aldolase (EC 4.1.2.40), no gene assigned.
- Glycerol + NAD+ → Dihydroxyacetone + H+ + NADH in the cytosol. Glycerol dehydrogenase (EC 1.1.1.6), encoded by WP_017304514.1.
- ATP + Glycerol → ADP + Glycerol 3-phosphate + H+ in the cytosol. Glycerol kinase (EC 2.7.1.30), encoded by WP_017304328.1.
- ATP + D-Gluconate → 6-Phospho-D-gluconate + ADP + H+ in the cytosol. Gluconokinase (EC 2.7.1.12), encoded by WP_017306146.1.
- H+ + Hydroxypyruvate + NADH → (R)-Glycerate + NAD+ in the cytosol. Hydroxypyruvate reductase (NADH) (EC 1.1.1.81), encoded by WP_017305435.1.
- 2-Hydroxy-3-oxopropanoate + H+ + NADH ⇌ (R)-Glycerate + NAD+ in the cytosol. Tartronate semialdehyde reductase (EC 1.1.1.60), encoded by WP_017306964.1.
- Myo-Inositol + NADP+ ⇌ H+ + NADPH + 2-Inosose in the cytosol. Ketoinositol reductase, encoded by WP_017302668.1.
- H2O + L-Lactaldehyde + NAD+ → 2 H+ + L-Lactate + NADH in the cytosol. Lactaldehyde dehydrogenase (EC 1.2.1.22), encoded by WP_017304998.1.
- H+ + L-Lactaldehyde + NADH ⇌ (S)-Propane-1,2-diol + NAD+ in the cytosol. Lacaldehyde reductase (S-propane-1,2-diol forming) (EC 1.1.1.77), encoded by WP_017302883.1 or WP_017306063.1.
- H2O + Maltoheptaose → D-Glucose + Maltohexaose in the cytosol. Maltodextrin glucosidase (maltoheptaose) (EC 3.2.1.20), encoded by WP_017307043.1.
- H2O + Maltohexaose → D-Glucose + Maltopentaose in the cytosol. Maltodextrin glucosidase (maltohexaose) (EC 3.2.1.20), encoded by WP_017307043.1.
- H2O + Maltopentaose → D-Glucose + Maltotetraose in the cytosol. Maltodextrin glucosidase (maltopentaose) (EC 3.2.1.74), encoded by WP_017307043.1.
- H2O + Maltotetraose → D-Glucose + Maltotriose in the cytosol. Maltodextrin glucosidase (maltotetraose), encoded by WP_017307043.1.
- H2O + Maltotriose → D-Glucose + Maltose in the cytosol. Maltodextrin glucosidase (maltotriose) (EC 3.2.1.20), encoded by WP_017307043.1.
- Trehalose ⇌ Maltose in the cytosol. Maltose trehalose isomerase (EC 5.4.99.16), encoded by WP_017305667.1.
- Maltotetraose → Maltosyltrehalose in the cytosol. Maltooligosyltrehalose synthase (maltotetraose), encoded by WP_017305064.1.
- H2O + Maltosyltrehalose → Maltose + Trehalose in the cytosol. Maltooligosyltrehalose trehalohydrolase (maltosyltrehalose), encoded by WP_017305063.1.
- Maltopentaose → Maltotriosyltrehalose in the cytosol. Maltooligosyltrehalose synthase (maltopentaose), encoded by WP_017305064.1.
- H2O + Maltotriosyltrehalose → Maltotriose + Trehalose in the cytosol. Maltooligosyltrehalose trehalohydrolase (maltotriosyltrehalose), encoded by WP_017305063.1.
- Maltohexaose → Maltotetraosyltrehalose in the cytosol. Maltooligosyltrehalose synthase (maltohexaose), encoded by WP_017305064.1.
- H2O + Maltotetraosyltrehalose → Maltotetraose + Trehalose in the cytosol. Maltooligosyltrehalose trehalohydrolase (maltotetraosyltrehalose), encoded by WP_017305063.1.
- Maltoheptaose → Maltopentaosyltrehalose in the cytosol. Maltooligosyltrehalose synthase (maltoheptaose), encoded by WP_017305064.1.
- H2O + Maltopentaosyltrehalose → Maltopentaose + Trehalose in the cytosol. Maltooligosyltrehalose trehalohydrolase (maltopentaosyltrehalose), encoded by WP_017305063.1.
- 2-Phosphoglycolate + H2O → Glycolate + Phosphate in the cytosol. Phosphoglycolate phosphatase (EC 3.1.3.18), encoded by WP_017304958.1 or WP_017305323.1 or WP_017306468.1.
- D-Mannose 1-phosphate ⇌ D-Mannose 6-phosphate in the cytosol. Phosphomannomutase (EC 5.4.2.8), encoded by WP_017303151.1 or WP_017304072.1 or WP_017307087.1.
- 2-Oxobutanoate + CoA + Ferredoxin (oxidized form 4:2) ⇌ CO2 + H+ + Propanoyl-CoA + Ferredoxin (reduced form 4:2) in the cytosol. Pyruvate synthase, no gene assigned.
- Phosphate + Propanoyl-CoA → CoA + Propanoyl phosphate in the cytosol. Phosphate acetyltransferase (EC 2.3.1.8), encoded by WP_017304736.1.
- ADP + Propanoyl phosphate ⇌ ATP + Propionate (n-C3:0) in the cytosol. Propionate kinase (EC 2.7.2.15), no gene assigned.
- ATP + CoA + Propionate (n-C3:0) → ADP + Phosphate + Propanoyl-CoA in the cytosol. Acetate-CoA ligase (ADP-forming) (EC 6.2.1.13), no gene assigned.
- 2-Deoxy-D-ribose 1-phosphate ⇌ 2-Deoxy-D-ribose 5-phosphate in the cytosol. Phosphopentomutase 2 (deoxyribose) (EC 5.4.2.7), no gene assigned.
- 2-Deoxy-D-ribose 5-phosphate → Acetaldehyde + Glyceraldehyde 3-phosphate in the cytosol. Deoxyribose-phosphate aldolase (EC 4.1.2.4), encoded by WP_017307012.1.
- Acetaldehyde + H2O + NAD+ → Acetate + 2 H+ + NADH in the cytosol. Aldehyde dehydrogenase (acetaldehyde, NAD) (EC 1.2.1.5), encoded by WP_017306063.1.
- UDPglucose ⇌ UDPgalactose in the cytosol. UDPglucose 4-epimerase (EC 5.1.3.2), encoded by WP_017302735.1 or WP_017306669.1 or WP_017307056.1 or WP_026079958.1.
- Alpha-D-Galactose 1-phosphate + UDPglucose ⇌ D-Glucose 1-phosphate + UDPgalactose in the cytosol. UDPglucose--hexose-1-phosphate uridylyltransferase (EC 2.7.7.12), encoded by WP_017303971.1.
- D-Xylose ⇌ D-Xylulose in the cytosol. Xylose isomerase (EC 5.3.1.5), no gene assigned.
- ATP + D-Xylulose → ADP + H+ + D-Xylulose 5-phosphate in the cytosol. Xylulokinase (EC 2.7.1.17), encoded by WP_026079676.1.